Folate transport and metabolism - Polistes canadensis
KEGG pathway pcf04981
Organism: Polistes canadensis (Eukaryotes > Animals > Insects > Hymenoptera)
The steps and any description are KEGG's general ones. This genome's genes are matched to them by orthology.
Class: Organismal Systems > Digestive system

[Genes]
  Dhfr (106790397): dihydrofolate reductase [K00287; EC 1.5.1.3]
  pug (106792378): methylenetetrahydrofolate dehydrogenase (NADP+) / methenyltetrahydrofolate cyclohydrolase / formyltetrahydrofolate synthetase [K00288; EC 1.5.1.5, 3.5.4.9, 6.3.4.3]
  106789448: homocysteine S-methyltransferase-like [K00547; EC 2.1.1.10]
  Ts (106787086): thymidylate synthase [K00560; EC 2.1.1.45]
  Shmt (106785645): glycine hydroxymethyltransferase [K00600; EC 2.1.2.1]
  Fpgs1 (106786925): folylpolyglutamate synthase [K01930; EC 6.3.2.17]
  Mthfs (106787285): 5-formyltetrahydrofolate cyclo-ligase [K01934; EC 6.3.3.2]
  MRP (106791501): multidrug resistance-associated protein 1 isoform X1 [K05665; EC 7.6.2.3]
  106783683: probable multidrug resistance-associated protein lethal(2)03659 isoform X1 [K05673]
  106789176: multidrug resistance-associated protein 4-like [K05673]
  106790882: probable multidrug resistance-associated protein lethal(2)03659 [K05673]
  Cftr (106790901): multidrug resistance-associated protein 4 [K05673]
  106792337: probable multidrug resistance-associated protein lethal(2)03659 isoform X1 [K05673]
  E23 (106785476): ABC transporter G family member 14 [K05681]
  106791154: proton-coupled folate transporter-like isoform X1 [K14613]
